Selenocysteinyl-tRNA(Sec) biosynthesis in Allobacillus salarius

Class: Aminoacyl-tRNA biosynthesis. Proteins placed by automatic annotation (unreviewed entries).

Sub-pathway: L-seryl-tRNA(Sec) from L-serine and tRNA(Sec)
Step 1 of 1: serine--tRNA ligase (EC 6.1.1.11). Genes: serS (FPQ13_11945, A0A556P8H2)
  tRNA(Sec) + L-serine + ATP = L-seryl-tRNA(Sec) + AMP + diphosphate + H(+) [RHEA:42580]
  tRNA(Ser) + L-serine + ATP = L-seryl-tRNA(Ser) + AMP + diphosphate + H(+) [RHEA:12292]
